Moraxella sp. ZY200743

Carbohydrate-active enzymes of this genome, by CAZy family (locus or protein name [GenBank protein]).
Taxonomy ID: 2911970
Lineage: cellular organisms; Bacteria; Pseudomonadati; Pseudomonadota; Gammaproteobacteria; Moraxellales; Moraxellaceae; Moraxella; unclassified Moraxella
Glycoside Hydrolases (GH) in 8 proteins; GlycosylTransferases (GT) in 10 proteins; Carbohydrate Esterases (CE) in 1 proteins; Carbohydrate-Binding Modules (CBM) in 3 proteins

GH3
  L3D27_08915 (NagZ) [XVE18589.1]
GH23
  L3D27_07970 [XVE18421.1]
  L3D27_03210 [XVE19486.1]
  L3D27_04805 [XVE19779.1]
  L3D27_04305 [XVE19683.1]
GH23+CBM50+CBM50+CBM50+CBM50+CBM50+CBM50
  L3D27_05395 [XVE19885.1]
GH103
  L3D27_05015 [XVE19814.1]
  L3D27_08565 [XVE18530.1]
GT2+GT2
  L3D27_04845 [XVE19784.1]
GT4
  L3D27_06375 [XVE18127.1]
GT19
  L3D27_06630 (LpxB) [XVE18172.1]
GT28
  L3D27_08395 (MurG) [XVE18501.1]
GT30
  L3D27_08075 [XVE18441.1]
GT32
  L3D27_04835 [XVE19783.1]
GT51
  L3D27_02235 [XVE19313.1]
  L3D27_06720 (MtgA) [XVE18189.1]
  L3D27_07665 (MrcB) [XVE18367.1]
GT119
  L3D27_08840 (fragment) [XVE19995.1]
CE11
  L3D27_02130 (LpxC) [XVE19295.1]
CBM50
  L3D27_00995 (LysM) [XVE19098.1]
  L3D27_06895 [XVE18221.1]